AGORA2 Coprococcus eutactus ERR1022346, a genome-scale metabolic model of Coprococcus eutactus ERR1022346: subsystems with one or two reactions

Pentose and glucuronate interconversions
1. L-arabinitol:NADP oxidoreductase, EC 1.1.1.21
   L-arabinitol + Nicotinamide adenine dinucleotide phosphate <=> L-arabinose + proton + Nicotinamide adenine dinucleotide phosphate - reduced  (cytosol)
   Genes: ERR1022346.contigs.RAST.CDS.1876

Glutathione metabolism
1. Alanyl Aminopeptidase (Cys-Gly), EC 3.4.11.1, 3.4.11.2, 3.4.11.23, 3.4.13.-, 3.4.13.18
   L-cysteinylglycine + Water => L-cysteine + Glycine  (cytosol)
   Genes: (ERR1022346.contigs.RAST.CDS.1018 or ERR1022346.contigs.RAST.CDS.375) or ERR1022346.contigs.RAST.CDS.2658 or ERR1022346.contigs.RAST.CDS.1873
2. Gamma-glutamyltransferase, EC 2.3.2.2
   L-cysteinylglycine + L-glutamate => Reduced glutathione + Water  (cytosol)

Beta-alanine metabolism
1. Aspartate 1-Decarboxylase, EC 4.1.1.11, 4.1.1.15
   L-aspartate + proton => beta-alanine + Carbon dioxide  (cytosol)
   Genes: ERR1022346.contigs.RAST.CDS.2155

Biotin metabolism
1. biotin-carboxyl-carrier-protein:carbon-dioxide ligase (ADP-forming)
   Holocarboxylase (biotin covalent bound to Lys residue of apoC) + ATP + Bicarbonate => ADP + Carboxybiotin-carboxyl-carrier protein + proton + hydrogenphosphate  (cytosol)
   Genes: ERR1022346.contigs.RAST.CDS.1125 and unknown genes
2. Biotin synthase, EC 2.8.1.6
   S-Adenosyl-L-methionine + Dethiobiotin + Sulfur => Biotin + 5-Deoxyadenosine + proton + L-methionine  (cytosol)
   Genes: ERR1022346.contigs.RAST.CDS.301

Benzoate degradation
1. 4-carboxymuconolactone decarboxylase, EC 4.1.1.44
   2-Carboxy-2,5-dihydro-5-oxofuran-2-acetate + proton => 5-Oxo-4,5-dihydrofuran-2-acetate + Carbon dioxide  (cytosol)
   Genes: ERR1022346.contigs.RAST.CDS.191 or ERR1022346.contigs.RAST.CDS.192

Nucleotide sugar metabolism
1. Glucose-1-Phosphate Thymidylyltransferase, EC 2.7.7.24
   dTTP + D-Glucose 1-phosphate + proton => dTDP-glucose(2-) + Diphosphate  (cytosol)
   Genes: ERR1022346.contigs.RAST.CDS.1498
2. DTDPglucose 4, 6-Dehydratase, EC 4.2.1.46
   dTDP-glucose(2-) => dTDP-4-dehydro-6-deoxy-alpha-D-glucose(2-) + Water  (cytosol)
   Genes: ERR1022346.contigs.RAST.CDS.1497 or ERR1022346.contigs.RAST.CDS.2844

Lipopolysaccharide biosynthesis
1. Glucosyltransferase IV, reversible, EC 2.4.1.-
   hydrogenphosphate + Sucrose <=> D-Fructose + D-Glucose 1-phosphate  (cytosol)
   Genes: ERR1022346.contigs.RAST.CDS.2757

tRNA Charging
1. glutamyl-tRNA reductase, EC 1.2.1.70
   L-Glutamyl-tRNA(Glu) + proton + Nicotinamide adenine dinucleotide phosphate - reduced => L-Glutamate 1-semialdehyde + Nicotinamide adenine dinucleotide phosphate + tRNA (Glu)  (cytosol)
   Genes: ERR1022346.contigs.RAST.CDS.1545
2. Glutamyl-tRNA synthetase, EC 6.1.1.17
   ATP + L-glutamate + tRNA (Glu) => AMP + L-Glutamyl-tRNA(Glu) + Diphosphate  (cytosol)
   Genes: ERR1022346.contigs.RAST.CDS.513

Tetrahydrobiopterin metabolism
1. GTP Cyclohydrolase I, EC 3.5.4.16
   GTP + Water => 7,8-dihydroneopterin 3-triphosphate(4-) + Formate + proton  (cytosol)
   Genes: ERR1022346.contigs.RAST.CDS.1163

Oxidative phosphorylation
1. Inorganic Diphosphatase, EC 3.6.1.1
   Water + Diphosphate => proton + 2 hydrogenphosphate  (cytosol)
   Genes: ERR1022346.contigs.RAST.CDS.2409

Naphthalene degradation
1. Acetyl-CoA:acetoacetyl-CoA transferase, alpha subunit (EC 2.8.3.8), EC 2.8.3.-
   Naphthyl-2-methyl-succinic acid + Succinyl-CoA <=> Naphthyl-2-methyl-succinyl-CoA + Succinate  (cytosol)
   Genes: unknown gene and ERR1022346.contigs.RAST.CDS.1413

ROS detoxification
1. hydrogen peroxide reductase (thioredoxin), EC 1.11.1.7
   Hydrogen peroxide + Reduced thioredoxin => 2 Water + Oxidized thioredoxin  (cytosol)
   Genes: ERR1022346.contigs.RAST.CDS.598 or ERR1022346.contigs.RAST.CDS.1549